# Plant reproduction > flowering > autonomous floral-promotion pathway > flowering time factor (FY)

Organism: Spirodela polyrhiza
Source: MapMan bin assignment (MapMan store resource 545)

Genes assigned to this bin (1):
- spipo22g0004900

Identifier: 28.1.2.3
Parent bin: Plant reproduction > flowering > autonomous floral-promotion pathway
